A KEGG organism pathway
Organism: Brenneria rubrifaciens (Prokaryotes > Bacteria > Enterobacteria > Brenneria)
Genes are placed on KEGG's reference pathway by orthology. The organism may not use every step.

Reactions
  Succinate + Quinone => Fumarate + Hydroquinone. Quinone + Succinate <=> Hydroquinone + Fumarate (R02164, EC 1.3.5.1). Catalysed by succinate dehydrogenase flavoprotein subunit: EH207_05570; succinate dehydrogenase iron-sulfur subunit: EH207_05575; succinate dehydrogenase cytochrome b subunit: EH207_05560; succinate dehydrogenase membrane anchor subunit: EH207_05565; succinate dehydrogenase flavoprotein subunit: EH207_15030; succinate dehydrogenase iron-sulfur subunit: EH207_15035; succinate dehydrogenase subunit C: frdC (EH207_15040); succinate dehydrogenase subunit D: frdD (EH207_15045).
  Ubiquinone + NADH + H+ => Ubiquinol + NAD+. Ubiquinone + NADH + H+ + 4 H+ <=> Ubiquinol + NAD+ + 4 H+ (R11945, EC 7.1.1.2). Catalysed by NADH-quinone oxidoreductase subunit A: EH207_11815; NADH-quinone oxidoreductase subunit B: EH207_11810; NADH-quinone oxidoreductase subunit E: nuoE (EH207_11800); NADH-quinone oxidoreductase subunit F: nuoF (EH207_11795); NADH-quinone oxidoreductase subunit G: nuoG (EH207_11790); NADH-quinone oxidoreductase subunit H: nuoH (EH207_11785); NADH-quinone oxidoreductase subunit I: nuoI (EH207_11780); NADH-quinone oxidoreductase subunit J: EH207_11775; NADH-quinone oxidoreductase subunit K: nuoK (EH207_11770); NADH-quinone oxidoreductase subunit L: EH207_11765; NADH-quinone oxidoreductase subunit M: EH207_11760; NADH-quinone oxidoreductase subunit N: nuoN (EH207_11755); NADH-quinone oxidoreductase subunit C/D: EH207_11805.

Other genes on the map
  EH207_07285: NAD(P)/FAD-dependent oxidoreductase [K03885; EC 1.6.5.9]
  EH207_04690: protoheme IX farnesyltransferase [K02257; EC 2.5.1.141]
  EH207_04695: cytochrome o ubiquinol oxidase subunit IV [K02300]
  EH207_04700: cytochrome o ubiquinol oxidase subunit III [K02299]
  EH207_04705: cytochrome o ubiquinol oxidase subunit I [K02298; EC 7.1.1.3]
  EH207_04710: cytochrome o ubiquinol oxidase subunit II [K02297; EC 7.1.1.3]
  cydA (EH207_05600): cytochrome bd-I ubiquinol oxidase subunit CydA [K00425; EC 7.1.1.7]
  EH207_05605: cytochrome d ubiquinol oxidase subunit II [K00426; EC 7.1.1.7]
  cydX (EH207_05610): cytochrome bd-I oxidase subunit CydX [K00424; EC 7.1.1.7]
  atpA (EH207_17790): F0F1 ATP synthase subunit alpha [K02111; EC 7.1.2.2, 7.2.2.1]
  atpD (EH207_17800): F0F1 ATP synthase subunit beta [K02112; EC 7.1.2.2, 7.2.2.1]
  EH207_17795: F0F1 ATP synthase subunit gamma [K02115]
  EH207_17785: F0F1 ATP synthase subunit delta [K02113]
  EH207_17805: F0F1 ATP synthase subunit epsilon [K02114]
  EH207_17770: F0F1 ATP synthase subunit A [K02108]
  EH207_17780: F0F1 ATP synthase subunit B [K02109]
  EH207_17775: ATP synthase subunit C [K02110]
  EH207_13665: inorganic diphosphatase [K01507; EC 3.6.1.1]
  ppk1 (EH207_12380): polyphosphate kinase 1 [K00937; EC 2.7.4.1]

Name of this pathway: Oxidative phosphorylation - Brenneria rubrifaciens
KEGG pathway brb00190
Class: Metabolism > Energy metabolism

Modules complete in this genome
  Fumarate reductase, prokaryotes (M00150)
  Cytochrome bd ubiquinol oxidase (M00153)
  NADH:quinone oxidoreductase, prokaryotes (M00144)
  Succinate dehydrogenase, prokaryotes (M00149)
  Cytochrome o ubiquinol oxidase (M00417)
  F-type ATPase, prokaryotes and chloroplasts (M00157)
